Organism: Magnolia biondii
Source: MapMan bin assignment (PLAZA 5.0)

Genes assigned to this bin (1):
- MBI06_g20721_MAGBIO

MapMan bin: Enzyme classification > EC_3 hydrolases > EC_3.5 hydrolase acting on carbon-nitrogen bond, other than peptide bond
Identifier: 50.3.5
Parent bin: Enzyme classification > EC_3 hydrolases
